Organism: Psilocybe cf. subviscida. Proteins placed by automatic annotation (unreviewed entries).

Sub-pathway: XMP from IMP
Step 1 of 1: IMP dehydrogenase (EC 1.1.1.205). Genes: D9619_011834 (A0A8H5EW11)
  IMP + NAD(+) + H2O = XMP + NADH + H(+) [RHEA:11708]

Pathway: XMP biosynthesis via de novo pathway (purine metabolism) in Psilocybe cf. subviscida.
